Triacylglycerol biosynthesis in Halopseudomonas yangmingensis

Class: Glycerolipid metabolism. Proteins placed by automatic annotation (unreviewed entries).

Member: diacylglycerol O-acyltransferase (EC 2.3.1.20). Genes: SAMN05216217_10119 (A0A1I4N2G3)
  an acyl-CoA + a 1,2-diacyl-sn-glycerol = a triacyl-sn-glycerol + CoA [RHEA:10868]
